Organism: Ostreococcus lucimarinus
Source: MapMan bin assignment (Mercator4 X4, Ensembl Plants 39)

Genes assigned to this bin (1):
- OSTLU_31926 (MOP(MATE) family transporter: multidrug efflux)

MapMan bin: Phytohormones > salicylic acid > transport > EDS5 salicylic acid transporter
Identifier: 11.8.4.1
Parent bin: Phytohormones > salicylic acid > transport
